Organism: Kribbella antibiotica. Proteins placed by automatic annotation (unreviewed entries).

Sub-pathway: L-glutamate 5-semialdehyde from L-glutamate
Step 1 of 2: glutamate 5-kinase (EC 2.7.2.11). Genes: proB (E1263_04820, A0A4R4ZYC9)
  L-glutamate + ATP = L-glutamyl 5-phosphate + ADP [RHEA:14877]
Step 2 of 2: glutamate-5-semialdehyde dehydrogenase (EC 1.2.1.41). Genes: proA (E1263_04815, A0A4R4ZSZ5)
  L-glutamate 5-semialdehyde + phosphate + NADP(+) = L-glutamyl 5-phosphate + NADPH + H(+) [RHEA:19541]

Sub-pathway: L-proline from L-glutamate 5-semialdehyde
Step 1 of 1: pyrroline-5-carboxylate reductase (EC 1.5.1.2). Genes: proC (E1263_01900, A0A4R4ZXM3)
  L-proline + NAD(+) = (S)-1-pyrroline-5-carboxylate + NADH + 2 H(+) [RHEA:14105]
  L-proline + NADP(+) = (S)-1-pyrroline-5-carboxylate + NADPH + 2 H(+) [RHEA:14109]

Pathway: L-proline biosynthesis (amino-acid biosynthesis) in Kribbella antibiotica.
